One subsystem of Gut microbiome atlas model msp_1712, a genome-scale metabolic model of unclassified Clostridiales 3 (metagenomic species pangenome msp_1712): 10 reactions.
The model file names no subsystems; reactions are grouped by the subsystem or pathway that their identifiers have in BiGG, VMH, KEGG or MetaCyc, so a group may be only a fragment of its pathway.

reaction | equation | compartment | EC | gene rule | PMID
2-Acetolactate pyruvate-lyase (carboxylating) | 2 Pyruvate + H+ -> CO2 + ALCTT | cytosol | 2.2.1.6, 4.1.3.18 | - | -
2,3-Dihydroxy-3-methylbutanoate:NADP+ oxidoreductase (isomerizing) | NADPH + H+ + ALCTT -> NADP + 2,3-Dihydroxy-isovalerate | cytosol | 1.1.1.86 | - | -
2,3-Dihydroxy-3-methylbutanoate hydro-lyase | 2,3-Dihydroxy-isovalerate -> H2O + 3-Methyl-2-oxobutanoate | cytosol | 4.2.1.9 | - | -
ATP:pantothenate 4'-phosphotransferase | ATP + Pantetheine -> ADP + Phosphopantetheine | cytosol | 2.7.1.33, 2.7.1.34 | - | -
ATP:pantetheine-4'-phosphate adenylyltransferase | ATP + Phosphopantetheine <-> PPi + Dephospho-CoA | cytosol | 2.7.7.3 | - | -
ATP:dephospho-CoA 3'-phosphotransferase | ATP + Dephospho-CoA -> ADP + CoA | cytosol | 2.7.1.24 | - | -
ATP:pantothenate 4'-phosphotransferase | ATP + N-Pantothenoylcysteine <-> ADP + (R)-4'-Phosphopantothenoyl-L-cysteine | cytosol | 2.7.1.33 | - | -
N-[(R)-4'-Phosphopantothenoyl]-L-cysteine carboxy-lyase | H+ + (R)-4'-Phosphopantothenoyl-L-cysteine -> CO2 + Phosphopantetheine | cytosol | 4.1.1.36 | - | -
CoA:apo-[acyl-carrier-protein] pantetheinephosphotransferase | CoA + apo-ACP -> Adenosine 3-5-bisphosphate + ACP | cytosol | 2.7.8.7 | - | -
ATP:pantothenate 4'-phosphotransferase | ATP + PAN -> ADP + 4-phosphopantothenate | cytosol | 2.7.1.33 | - | -

Subsystem: Pantothenate and CoA biosynthesis